Urea degradation in Paraburkholderia phenazinium

Class: Nitrogen metabolism. Proteins placed by automatic annotation (unreviewed entries).

Sub-pathway: CO(2) and NH(3) from urea (urease route)
Step 1 of 1: urease (EC 3.5.1.5). Genes: ureC (SAMN05444165_7165, A0A1N6LGE7), ureA (SAMN05444165_7163, A0A1N6LGI3), ureB (SAMN05444165_7164, A0A1N6LGJ1)
  urea + 2 H2O + H(+) = hydrogencarbonate + 2 NH4(+) [RHEA:20557]
